L-proline biosynthesis in Leuconostoc citreum KM20

Class: Amino-acid biosynthesis. Proteins placed by automatic annotation (unreviewed entries).

Sub-pathway: L-glutamate 5-semialdehyde from L-glutamate
Step 1 of 2: glutamate 5-kinase (EC 2.7.2.11). Genes: proB (LCK_00286, B1MX67)
  L-glutamate + ATP = L-glutamyl 5-phosphate + ADP [RHEA:14877]

Sub-pathway: L-proline from L-glutamate 5-semialdehyde
Step 1 of 1: pyrroline-5-carboxylate reductase (EC 1.5.1.2). Genes: proC (LCK_01504, B1MVS4)
  L-proline + NADP(+) = (S)-1-pyrroline-5-carboxylate + NADPH + 2 H(+) [RHEA:14109]
  L-proline + NAD(+) = (S)-1-pyrroline-5-carboxylate + NADH + 2 H(+) [RHEA:14105]
